Serine biosynthesis in Desulfurobacterium thermolithotrophum DSM 11699

Genome GCF_000191045.1 (Aquificota); 2 of 4 orthologous groups present.

- SerA, Phosphoglycerate dehydrogenase (COG0111; EC 1.1.1.95): DESTER_RS01265 (WP_013637863.1, 529 aa)
  (2R)-3-phosphoglycerate + NAD(+) = 3-phosphooxypyruvate + NADH + H(+)
- GlyA, Glycine/serine hydroxymethyltransferase (COG0112; EC 2.1.2.1): DESTER_RS04310 (WP_013638432.1, 418 aa)
  (6R)-5,10-methylene-5,6,7,8-tetrahydrofolate + glycine + H2O = (6S)-5,6,7,8-tetrahydrofolate + L-serine
Not found in this genome: SerC (COG1932), SerB (COG0560)
